Tricarboxylic acid cycle in Pseudoduganella dura

Class: Carbohydrate metabolism. Proteins placed by automatic annotation (unreviewed entries).

Sub-pathway: succinate from succinyl-CoA (ligase route)
Step 1 of 1: succinate--CoA ligase (ADP-forming) (EC 6.2.1.5); succinate--CoA ligase (GDP-forming) (EC 6.2.1.4). Genes: sucC (GJV26_16405, A0A6I3XAU0), sucD (GJV26_16410, A0A6I3XQI5)
  succinate + ATP + CoA = succinyl-CoA + ADP + phosphate [RHEA:17661]
  GTP + succinate + CoA = succinyl-CoA + GDP + phosphate [RHEA:22120]

Sub-pathway: fumarate from succinate (eukaryal route)
Step 1 of 1: succinate dehydrogenase (EC 1.3.5.1). Genes: GJV26_02870 (A0A6I3XDH0)
  a quinone + succinate = fumarate + a quinol [RHEA:40523]

Sub-pathway: (S)-malate from fumarate
Step 1 of 1: fumarate hydratase (EC 4.2.1.2). Genes: fumC (GJV26_06935, A0A6I3XG44)
  (S)-malate = fumarate + H2O [RHEA:12460]

Sub-pathway: oxaloacetate from (S)-malate (quinone route)
Step 1 of 1: malate dehydrogenase (quinone) (EC 1.1.5.4). Genes: mqo (GJV26_03835, A0A6I3X5X5)
  (S)-malate + a quinone = a quinol + oxaloacetate [RHEA:46012]

Sub-pathway: isocitrate from oxaloacetate
Step 1 of 2: citrate synthase (unknown stereospecificity) (EC 2.3.3.16); citrate (Si)-synthase (EC 2.3.3.1). Genes: gltA (GJV26_21325, A0A6I3XEX0)
  oxaloacetate + acetyl-CoA + H2O = citrate + CoA + H(+) [RHEA:16845]
Step 1 of 2: citrate synthase (unknown stereospecificity) (EC 2.3.3.16); citrate (Si)-synthase (EC 2.3.3.1); 2-methylcitrate synthase (EC 2.3.3.5). Genes: prpC (GJV26_05970, A0A6I3X5L0)
  oxaloacetate + acetyl-CoA + H2O = citrate + CoA + H(+) [RHEA:16845]
  propanoyl-CoA + oxaloacetate + H2O = (2S,3S)-2-methylcitrate + CoA + H(+) [RHEA:23780]
Step 2 of 2: aconitate hydratase (EC 4.2.1.3); 2-methylisocitrate dehydratase (EC 4.2.1.99). Genes: acnA (GJV26_21275, A0A6I3XR16)
  citrate = D-threo-isocitrate [RHEA:10336]
  (2S,3R)-3-hydroxybutane-1,2,3-tricarboxylate = 2-methyl-cis-aconitate + H2O [RHEA:17941]

Not placed at a step:
Other members. Genes: sdhD (GJV26_02865, A0A6I3XKK3)
